DTDP-L-rhamnose biosynthesis in Luteibacter rhizovicinus DSM 16549

Class: Carbohydrate biosynthesis. Proteins placed by automatic annotation (unreviewed entries).

Member: dTDP-4-dehydrorhamnose 3,5-epimerase (EC 5.1.3.13). Genes: BJI69_11305 (A0A0G9H9Z7)
  dTDP-4-dehydro-6-deoxy-alpha-D-glucose = dTDP-4-dehydro-beta-L-rhamnose [RHEA:16969]
Member: dTDP-4-dehydrorhamnose reductase (EC 1.1.1.133). Genes: BJI69_11300 (A0A0G9HF57)
  dTDP-beta-L-rhamnose + NADP(+) = dTDP-4-dehydro-beta-L-rhamnose + NADPH + H(+) [RHEA:21796]
